5-phospho-alpha-D-ribose 1-diphosphate biosynthesis in Corallococcus aberystwythensis

Class: Metabolic intermediate biosynthesis. Proteins placed by automatic annotation (unreviewed entries).

Sub-pathway: 5-phospho-alpha-D-ribose 1-diphosphate from D-ribose 5-phosphate (route I)
Step 1 of 1: ribose-phosphate diphosphokinase (EC 2.7.6.1). Genes: prs (D7W81_05385, A0A3A8QVB9)
  D-ribose 5-phosphate + ATP = 5-phospho-alpha-D-ribose 1-diphosphate + AMP + H(+) [RHEA:15609]
